Organism: Carpinus fangiana
Source: MapMan bin assignment (PLAZA 5.0)

Genes assigned to this bin (1):
- Cfa025708

MapMan bin: RNA biosynthesis > RNA polymerase II-dependent transcription > transcription elongation > PAF1C transcription initiation and elongation complex > component VIP5/RTF1
Identifier: 15.3.5.1.3
Parent bin: RNA biosynthesis > RNA polymerase II-dependent transcription > transcription elongation > PAF1C transcription initiation and elongation complex
